One subsystem of Gut microbiome atlas model msp_0365, a genome-scale metabolic model of unclassified Lachnospiraceae (metagenomic species pangenome msp_0365): 6 reactions.
The model file names no subsystems; reactions are grouped by the subsystem or pathway that their identifiers have in BiGG, VMH, KEGG or MetaCyc, so a group may be only a fragment of its pathway.

- H2O + 2 NAD + UDP-glucose => 2 NADH + 3 H+ + UDPglucuronate in the cytosol. UDPglucose:NAD+ oxidoreductase (EC 1.1.1.22), no gene assigned.
- NADP + Xylose <=> NADPH + H+ + D-Xylonolactone in the cytosol. D-xylose:NADP+ 1-oxidoreductase (EC 1.1.1.179), no gene assigned.
- D-Altronate => H2O + 2-keto-3-deoxygluconate in the cytosol. D-Altronate hydro-lyase (EC 4.2.1.7), no gene assigned.
- ATP + D-Lyxulose => ADP + D-Xylulose5-phosphate in the cytosol. ATP:D-xylulose 5-phosphotransferase (EC 2.7.1.17), no gene assigned.
- CTP + Ribitol 5-phosphate <=> PPi + CDP-ribitol in the cytosol. CTP:D-ribitol-5-phosphate cytidylyltransferase (EC 2.7.7.40), no gene assigned.
- H2O + Glucuronide => Alcohol + Glucuronate in the cytosol. beta-D-Glucuronoside glucuronosohydrolase (EC 3.2.1.31), no gene assigned.

Subsystem: Pentose and glucuronate interconversions